Phosphonate and phosphinate metabolism in Chlamydomonas reinhardtii
Subsystem of Path2Models BMID000000140487, a genome-scale metabolic model of Chlamydomonas reinhardtii. It holds 1 reaction and 1 gene.
The model assigns no subsystems; reactions are grouped by the KEGG pathway of their KEGG reaction, so a group may be only a fragment of its pathway. Arrows are two-way because the pipeline did not curate directions.

reaction | equation | compartment | EC | gene rule | PMID
CTP:ethanolamine-phosphate cytidylyltransferase | H(+) + diphosphate(3-) + CMP-2-aminoethylphosphonate <-> (2-aminoethyl)phosphonic acid zwitterion + CTP(3-) | intracellular | 2.7.7.14 | CHLRE_12g539000v5 | -